Entner-Doudoroff pathway in Pseudomonas cremoricolorata

Class: Carbohydrate metabolism. Proteins placed by automatic annotation (unreviewed entries).

Member: phosphogluconate dehydratase (EC 4.2.1.12). Genes: edd (LK03_10340, A0A089WT42)
  6-phospho-D-gluconate = 2-dehydro-3-deoxy-6-phospho-D-gluconate + H2O [RHEA:17277]
